Transport in unclassified Prevotella (metagenomic species pangenome msp_0894)
Subsystem of Gut microbiome atlas model msp_0894, a genome-scale metabolic model of unclassified Prevotella (metagenomic species pangenome msp_0894). It holds 160 reactions.
The model file names no subsystems; reactions are grouped by the subsystem or pathway that their identifiers have in BiGG, VMH, KEGG or MetaCyc, so a group may be only a fragment of its pathway.

1. t_Cl
   Cl- [boundary] <-> Cl- [cytosol]

2. t_Sulfate
   Sulfate [boundary] <-> Sulfate [cytosol]

3. t_Cu2+
   Cu2+ [boundary] <-> Cu2+ [cytosol]

4. t_Mg
   Mg [boundary] <-> Mg [cytosol]

5. t_Ca2+
   Ca2+ [boundary] <-> Ca2+ [cytosol]

6. t_NH3
   NH3 [boundary] <-> NH3 [cytosol]

7. t_H2O
   H2O [boundary] <-> H2O [cytosol]

8. t_Biomass
   Biomass [boundary] <-> Biomass [cytosol]

9. t_Butyrate
   Butyrate [boundary] <-> Butyrate [cytosol]

10. t_D-Lactate
   D-Lactate [boundary] <-> D-Lactate [cytosol]

11. t_Formate
   Formate [boundary] <-> Formate [cytosol]

12. t_Nitrite
   Nitrite [boundary] <-> Nitrite [cytosol]

13. t_Phosphate
   Phosphate [boundary] <-> Phosphate [cytosol]

14. t_Propionate
   Propionate [boundary] <-> Propionate [cytosol]

15. t_O2
   O2 [boundary] <-> O2 [cytosol]

16. t_D-Glucose
   D-Glucose [boundary] <-> D-Glucose [cytosol]

17. t_CO2
   CO2 [boundary] <-> CO2 [cytosol]

18. t_Acetate
   Acetate [boundary] <-> Acetate [cytosol]

19. t_Succinate
   Succinate [boundary] <-> Succinate [cytosol]

20. t_(S,S)-2,3-Butanediol
   (S,S)-2,3-Butanediol [boundary] <-> (S,S)-2,3-Butanediol [cytosol]

21. t_H2S
   H2S [boundary] <-> H2S [cytosol]

22. t_Fe2
   Fe2+ [boundary] <-> Fe2+ [cytosol]

23. t_fe3
   fe3 [boundary] <-> fe3 [cytosol]

24. t_Acetaldehyde
   Acetaldehyde [boundary] <-> Acetaldehyde [cytosol]

25. t_Adenosine
   Adenosine [boundary] <-> Adenosine [cytosol]

26. t_AMP
   AMP [boundary] <-> AMP [cytosol]

27. t_Amylotriose
   Amylotriose [boundary] <-> Amylotriose [cytosol]

28. t_BIOT
   BIOT [boundary] <-> BIOT [cytosol]

29. t_Choline
   Choline [boundary] <-> Choline [cytosol]

30. t_Cytidine
   Cytidine [boundary] <-> Cytidine [cytosol]

31. t_Cytosine
   Cytosine [boundary] <-> Cytosine [cytosol]

32. t_DAlanine
   D-Alanine [boundary] <-> D-Alanine [cytosol]

33. t_Deoxyadenosine
   Deoxyadenosine [boundary] <-> Deoxyadenosine [cytosol]

34. t_Deoxycytidine
   Deoxycytidine [boundary] <-> Deoxycytidine [cytosol]

35. t_Deoxyguanosine
   Deoxyguanosine [boundary] <-> Deoxyguanosine [cytosol]

36. t_Deoxyinosine
   Deoxyinosine [boundary] <-> Deoxyinosine [cytosol]

37. t_Deoxyuridine
   Deoxyuridine [boundary] <-> Deoxyuridine [cytosol]

38. t_DRibose
   D-Ribose [boundary] <-> D-Ribose [cytosol]

39. t_DSerine
   D-Serine [boundary] <-> D-Serine [cytosol]

40. t_Glycerol
   Glycerol [boundary] <-> Glycerol [cytosol]

41. t_GSH
   GSH [boundary] <-> GSH [cytosol]

42. t_Guanine
   Guanine [boundary] <-> Guanine [cytosol]

43. t_H2S2O3
   H2S2O3 [boundary] <-> H2S2O3 [cytosol]

44. t_Heme
   Heme [boundary] <-> Heme [cytosol]

45. t_Homocysteine
   Homocysteine [boundary] <-> Homocysteine [cytosol]

46. t_HYXN
   HYXN [boundary] <-> HYXN [cytosol]

47. t_Inosine
   Inosine [boundary] <-> Inosine [cytosol]

48. t_LACT
   LACT [boundary] <-> LACT [cytosol]

49. t_LAlanine
   L-Alanine [boundary] <-> L-Alanine [cytosol]

50. t_LArabinose
   L-Arabinose [boundary] <-> L-Arabinose [cytosol]

51. t_LArginine
   L-Arginine [boundary] <-> L-Arginine [cytosol]

52. t_LAsparagine
   L-Asparagine [boundary] <-> L-Asparagine [cytosol]

53. t_LAspartate
   L-Aspartate [boundary] <-> L-Aspartate [cytosol]

54. t_LCysteine
   L-Cysteine [boundary] <-> L-Cysteine [cytosol]

55. t_LGlutamate
   L-Glutamate [boundary] <-> L-Glutamate [cytosol]

56. t_LGlutamine
   L-Glutamine [boundary] <-> L-Glutamine [cytosol]

57. t_LHistidine
   L-Histidine [boundary] <-> L-Histidine [cytosol]

58. t_LInositol
   L-Inositol [boundary] <-> L-Inositol [cytosol]

59. t_LIsoleucine
   L-Isoleucine [boundary] <-> L-Isoleucine [cytosol]

60. t_LLeucine
   L-Leucine [boundary] <-> L-Leucine [cytosol]

61. t_LLysine
   L-Lysine [boundary] <-> L-Lysine [cytosol]

62. t_LMethionine
   L-Methionine [boundary] <-> L-Methionine [cytosol]

63. t_LPhenylalanine
   L-Phenylalanine [boundary] <-> L-Phenylalanine [cytosol]

64. t_LThreonine
   L-Threonine [boundary] <-> L-Threonine [cytosol]

65. t_LTryptophan
   L-Tryptophan [boundary] <-> L-Tryptophan [cytosol]

66. t_LTyrosine
   L-Tyrosine [boundary] <-> L-Tyrosine [cytosol]

67. t_LValine
   L-Valine [boundary] <-> L-Valine [cytosol]

68. t_Maltose
   Maltose [boundary] <-> Maltose [cytosol]

69. t_Niacin
   Niacin [boundary] <-> Niacin [cytosol]

70. t_Ornithine
   Ornithine [boundary] <-> Ornithine [cytosol]

71. t_PPi
   PPi [boundary] <-> PPi [cytosol]

72. t_Pyridoxol
   Pyridoxol [boundary] <-> Pyridoxol [cytosol]

73. t_XAN
   XAN [boundary] <-> XAN [cytosol]

74. t_5Deoxyadenosine
   5'-Deoxyadenosine [boundary] <-> 5'-Deoxyadenosine [cytosol]

75. t_Acetoacetate
   Acetoacetate [boundary] <-> Acetoacetate [cytosol]

76. t_Calomide
   Calomide [boundary] <-> Calomide [cytosol]

77. t_Cbl
   Cbl [boundary] <-> Cbl [cytosol]

78. t_Citrate
   Citrate [boundary] <-> Citrate [cytosol]

79. t_CysGly
   Cys-Gly [boundary] <-> Cys-Gly [cytosol]

80. t_Dulcose
   Dulcose [boundary] <-> Dulcose [cytosol]

81. t_Glycine
   Glycine [boundary] <-> Glycine [cytosol]

82. t_Glycolaldehyde
   Glycolaldehyde [boundary] <-> Glycolaldehyde [cytosol]

83. t_LProline
   L-Proline [boundary] <-> L-Proline [cytosol]

84. t_Maltohexaose
   Maltohexaose [boundary] <-> Maltohexaose [cytosol]

85. t_Methanol
   Methanol [boundary] <-> Methanol [cytosol]

86. t_NAcetylDglucosamine
   N-Acetyl-D-glucosamine [boundary] <-> N-Acetyl-D-glucosamine [cytosol]

87. t_PM
   PM [boundary] <-> PM [cytosol]

88. t_Putrescine
   Putrescine [boundary] <-> Putrescine [cytosol]

89. t_Pyridoxal
   Pyridoxal [boundary] <-> Pyridoxal [cytosol]

90. t_Riboflavin
   Riboflavin [boundary] <-> Riboflavin [cytosol]

91. t_Sorbitol
   Sorbitol [boundary] <-> Sorbitol [cytosol]

92. t_Spermidine
   Spermidine [boundary] <-> Spermidine [cytosol]

93. t_Sucrose
   Sucrose [boundary] <-> Sucrose [cytosol]

94. t_Taurine
   Taurine [boundary] <-> Taurine [cytosol]

95. t_Thiamin
   Thiamin [boundary] <-> Thiamin [cytosol]

96. t_Thyminose
   Thyminose [boundary] <-> Thyminose [cytosol]

97. t_TRHL
   TRHL [boundary] <-> TRHL [cytosol]

98. t_Uracil
   Uracil [boundary] <-> Uracil [cytosol]

99. t_Uridine
   Uridine [boundary] <-> Uridine [cytosol]

100. t_Mn2+
   Mn2+ [boundary] <-> Mn2+ [cytosol]

101. t_Formaldehyde
   Formaldehyde [boundary] <-> Formaldehyde [cytosol]

102. t_Fumarate
   Fumarate [boundary] <-> Fumarate [cytosol]

103. t_Oxidized glutathione
   Oxidized glutathione [boundary] <-> Oxidized glutathione [cytosol]

104. t_Adenine
   Adenine [boundary] <-> Adenine [cytosol]

105. t_Nicotinamide
   Nicotinamide [boundary] <-> Nicotinamide [cytosol]

106. t_4-Hydroxybenzoate
   4-Hydroxybenzoate [boundary] <-> 4-Hydroxybenzoate [cytosol]

107. t_Co2+
   Co2+ [boundary] <-> Co2+ [cytosol]

108. t_D-Glutamate
   D-Glutamate [boundary] <-> D-Glutamate [cytosol]

109. t_Nitrate
   Nitrate [boundary] <-> Nitrate [cytosol]

110. t_Chorismate
   Chorismate [boundary] <-> Chorismate [cytosol]

111. t_Folate
   Folate [boundary] <-> Folate [cytosol]

112. t_N-Acetyl-D-mannosamine
   N-Acetyl-D-mannosamine [boundary] <-> N-Acetyl-D-mannosamine [cytosol]

113. t_Siroheme
   Siroheme [boundary] <-> Siroheme [cytosol]

114. t_Selenate
   Selenate [boundary] <-> Selenate [cytosol]

115. t_Menaquinone 7
   Menaquinone 7 [boundary] <-> Menaquinone 7 [cytosol]

116. NADH dehydrogenase (menaquinone-7 & 4 protons) (rxn13727), EC 1.6.5.3
   NADH [cytosol] + 5 H+ [cytosol] + Menaquinone 7 [cytosol] -> NAD [cytosol] + mql7 [cytosol] + 4 H+ [extracellularC]

117. Nitrite Reductase (rxn13735), EC 1.7.2.2
   3 mql7 [cytosol] + 2 H+ [extracellular] + Nitrite [extracellular] -> 3 Menaquinone 7 [cytosol] + NH3 [extracellular] + 2 H2O [extracellular]

118. NADH dehydrogenase (Menaquinone 7 & 2 protons) (rxn12665)
   NADH [cytosol] + 3 H+ [cytosol] + Menaquinone 7 [cytosol] -> NAD [cytosol] + mql7 [cytosol] + 2 H+ [extracellularC]

119. t_2-Demethylmenaquinone 8
   2-Demethylmenaquinone 8 [boundary] <-> 2-Demethylmenaquinone 8 [cytosol]

120. NADH dehydrogenase (demethylmenaquinone-8 & 3 protons) (periplasm) (rxn08974), EC 1.6.5.3
   NADH [cytosol] + 2-Demethylmenaquinone 8 [cytosol] + H+ [extracellularC] -> NAD [cytosol] + 2-Demethylmenaquinol 8 [cytosol]

121. NADH dehydrogenase (demethylmenaquinone-8 & 2.8 protons) (rxn10124), EC 1.6.5.3
   NADH [cytosol] + 3.8 H+ [cytosol] + 2-Demethylmenaquinone 8 [cytosol] -> NAD [cytosol] + 2-Demethylmenaquinol 8 [cytosol] + 2.8 H+ [extracellularC]

122. t_Menaquinone 8
   Menaquinone 8 [boundary] <-> Menaquinone 8 [cytosol]

123. NADH dehydrogenase (menaquinone-8 & 3 protons) (periplasm) (rxn08973), EC 1.6.5.3
   NADH [cytosol] + 4 H+ [cytosol] + Menaquinone 8 [cytosol] -> NAD [cytosol] + Menaquinol 8 [cytosol] + 3 H+ [extracellularC]

124. NADH dehydrogenase (menaquinone-8 & 2 protons) (rxn10123), EC 1.6.5.3
   NADH [cytosol] + 3 H+ [cytosol] + Menaquinone 8 [cytosol] -> NAD [cytosol] + Menaquinol 8 [cytosol] + 2 H+ [extracellularC]

125. t_Ubiquinone-8
   Ubiquinone-8 [boundary] <-> Ubiquinone-8 [cytosol]

126. t_2-Oxobutyrate
   2-Oxobutyrate [boundary] <-> 2-Oxobutyrate [cytosol]

127. t_3MOP
   3MOP [boundary] <-> 3MOP [cytosol]

128. t_ABEE
   ABEE [boundary] <-> ABEE [cytosol]

129. t_Neu5Ac
   Neu5Ac [boundary] <-> Neu5Ac [cytosol]

130. t_Glycerol-3-phosphate
   Glycerol-3-phosphate [boundary] <-> Glycerol-3-phosphate [cytosol]

131. t_H+
   H+ [boundary] <-> H+ [cytosol]

132. t_indol
   indol [boundary] <-> indol [cytosol]

133. t_Nicotinamide ribonucleotide
   Nicotinamide ribonucleotide [boundary] <-> Nicotinamide ribonucleotide [cytosol]

134. t_PAN
   PAN [boundary] <-> PAN [cytosol]

135. t_Pyridoxal phosphate
   Pyridoxal phosphate [boundary] <-> Pyridoxal phosphate [cytosol]

136. t_Zn2+
   Zn2+ [boundary] <-> Zn2+ [cytosol]

137. t_1,2-Diacyl-sn-glycerol dioctadecanoyl
   1,2-Diacyl-sn-glycerol dioctadecanoyl [boundary] <-> 1,2-Diacyl-sn-glycerol dioctadecanoyl [cytosol]

138. t_meso-2,6-Diaminopimelate
   meso-2,6-Diaminopimelate [boundary] <-> meso-2,6-Diaminopimelate [cytosol]

139. t_L-Serine
   L-Serine [boundary] <-> L-Serine [cytosol]

140. t_D-Fructose
   D-Fructose [boundary] <-> D-Fructose [cytosol]

141. t_D-Mannose
   D-Mannose [boundary] <-> D-Mannose [cytosol]

142. t_L-Rhamnose
   L-Rhamnose [boundary] <-> L-Rhamnose [cytosol]

143. t_beta D-Galactose
   beta D-Galactose [boundary] <-> beta D-Galactose [cytosol]

144. t_L-Fucose
   L-Fucose [boundary] <-> L-Fucose [cytosol]

145. t_Arabinan
   Arabinan [boundary] <-> Arabinan [cytosol]

146. t_Starch
   Starch [boundary] <-> Starch [cytosol]

147. t_octanoate
   octanoate [boundary] <-> octanoate [cytosol]

148. t_Melibiose
   Melibiose [boundary] <-> Melibiose [cytosol]

149. t_Amylose
   Amylose [boundary] <-> Amylose [cytosol]

150. t_Raffinose_Melitose
   Melitose [boundary] <-> Melitose [cytosol]

151. t_Isovaleric_acid
   Isovaleric acid [boundary] <-> Isovaleric acid [cytosol]

152. t_H2O2
   H2O2 [boundary] <-> H2O2 [cytosol]

153. t_Nitric_oxide
   NO [boundary] <-> NO [cytosol]

154. NADH dehydrogenase (ubiquinone-8 & 3 protons) (periplasm) (rxn08972), EC 1.6.5.3
   NADH [cytosol] + 4 H+ [cytosol] + Ubiquinone-8 [cytosol] -> NAD [cytosol] + Ubiquinol-8 [cytosol] + 3 H+ [extracellularC]

155. NADH:ubiquinone oxidoreductase (rxn06111), EC 1.6.5.3, 1.6.99.3
   QH2 [cytosol] -> Q [cytosol] + 2 H+ [extracellularC]

156. NADH dehydrogenase (ubiquinone-8 & 4 protons) (rxn13726), EC 1.6.5.3
   NADH [cytosol] + 5 H+ [cytosol] + Ubiquinone-8 [cytosol] -> NAD [cytosol] + Ubiquinol-8 [cytosol] + 4 H+ [extracellularC]

157. NADH dehydrogenase (ubiquinone-8 & 3.5 protons) (rxn10122), EC 1.6.5.3
   NADH [cytosol] + 4.5 H+ [cytosol] + Ubiquinone-8 [cytosol] -> NAD [cytosol] + Ubiquinol-8 [cytosol] + 3.5 H+ [extracellularC]

158. t_Sulfite
   Sulfite [boundary] <-> Sulfite [cytosol]

159. Nitrite Reductase (rxn13734), EC 1.7.2.2
   3 methymenaquinol 7 [cytosol] + 2 H+ [extracellular] + Nitrite [extracellular] -> 3 methylmenaquinone 7 [cytosol] + NH3 [extracellular] + 2 H2O [extracellular]

160. NADH dehydrogenase (methylmenaquinone-7 & 4 protons) (rxn13729), EC 1.6.5.3
   NADH [cytosol] + 5 H+ [cytosol] + methylmenaquinone 7 [cytosol] -> NAD [cytosol] + methymenaquinol 7 [cytosol] + 4 H+ [extracellularC]